Organism: Actinomadura rubteroloni. Proteins placed by automatic annotation (unreviewed entries).

Sub-pathway: GMP from XMP (L-Gln route)
Step 1 of 1: GMP synthase (glutamine-hydrolyzing) (EC 6.3.5.2). Genes: guaA (BTM25_39580, A0A2P4UJT5)
  XMP + L-glutamine + ATP + H2O = GMP + L-glutamate + AMP + diphosphate + 2 H(+) [RHEA:11680]

Pathway: GMP biosynthesis (purine metabolism) in Actinomadura rubteroloni.
